Protoheme biosynthesis in Pannonibacter tanglangensis

Class: Porphyrin-containing compound metabolism. Proteins placed by automatic annotation (unreviewed entries).

Sub-pathway: protoheme from protoporphyrin-IX
Step 1 of 1: protoporphyrin ferrochelatase (EC 4.98.1.1); coproporphyrin ferrochelatase (EC 4.99.1.9). Genes: hemH (GWI72_15600, A0A7X5F4N5)
  heme b + 2 H(+) = protoporphyrin IX + Fe(2+) [RHEA:22584]
  Fe-coproporphyrin III + 2 H(+) = coproporphyrin III + Fe(2+) [RHEA:49572]
